Organism: Modestobacter caceresii. Proteins placed by automatic annotation (unreviewed entries).

Other members. Genes: IN07_18935 (A0A098Y5Q2)

Pathway: L-phenylalanine degradation (amino-acid degradation) in Modestobacter caceresii.
